Fatty acid beta-oxidation in Legionella oakridgensis ATCC 33761 = DSM 21215

Class: Lipid metabolism. Proteins placed by automatic annotation (unreviewed entries).

Member: long-chain-acyl-CoA dehydrogenase (EC 1.3.8.8); medium-chain acyl-CoA dehydrogenase (EC 1.3.8.7). Genes: Loa_01726 (W0B9T0), Loa_00357 (W0BB73)
  a long-chain 2,3-saturated fatty acyl-CoA + oxidized [electron-transfer flavoprotein] + H(+) = a long-chain (2E)-enoyl-CoA + reduced [electron-transfer flavoprotein] [RHEA:17721]
  a medium-chain 2,3-saturated fatty acyl-CoA + oxidized [electron-transfer flavoprotein] + H(+) = a medium-chain (2E)-enoyl-CoA + reduced [electron-transfer flavoprotein] [RHEA:14477]
Member: 3-hydroxyacyl-CoA dehydrogenase (EC 1.1.1.35). Genes: Loa_01631 (W0B9F0), fadB (Loa_01510, W0BF43)
  a (3S)-3-hydroxyacyl-CoA + NAD(+) = a 3-oxoacyl-CoA + NADH + H(+) [RHEA:22432]
